Acetyl-CoA biosynthesis in Mixia osmundae IAM 14324

Class: Metabolic intermediate biosynthesis. Proteins placed by automatic annotation (unreviewed entries).

Sub-pathway: acetyl-CoA from acetate
Step 1 of 2: acetate kinase (EC 2.7.2.1). Genes: Mo03839 (E5Q_03839, G7E2Y2)
  acetate + ATP = acetyl phosphate + ADP [RHEA:11352]
